L-tryptophan biosynthesis in Mycolicibacterium peregrinum

Class: Amino-acid biosynthesis. Proteins placed by automatic annotation (unreviewed entries).

Sub-pathway: L-tryptophan from chorismate
Step 1 of 5: anthranilate synthase (EC 4.1.3.27). Genes: trpE (EJD98_11510, A0A4Z0HRZ8)
  chorismate + L-glutamine = anthranilate + pyruvate + L-glutamate + H(+) [RHEA:21732]
Step 3 of 5: phosphoribosylanthranilate isomerase (EC 5.3.1.24); 1-(5-phosphoribosyl)-5-[(5-phosphoribosylamino)methylideneamino]imidazole-4-carboxamide isomerase (EC 5.3.1.16). Genes: priA (EJD98_11560, A0A4Z0HQR9)
  N-(5-phospho-beta-D-ribosyl)anthranilate = 1-(2-carboxyphenylamino)-1-deoxy-D-ribulose 5-phosphate [RHEA:21540]
  1-(5-phospho-beta-D-ribosyl)-5-[(5-phospho-beta-D-ribosylamino)methylideneamino]imidazole-4-carboxamide = 5-[(5-phospho-1-deoxy-D-ribulos-1-ylimino)methylamino]-1-(5-phospho-beta-D-ribosyl)imidazole-4-carboxamide [RHEA:15469]
Step 4 of 5: indole-3-glycerol-phosphate synthase (EC 4.1.1.48). Genes: trpC (EJD98_11500, A0A1A0VEH2)
  1-(2-carboxyphenylamino)-1-deoxy-D-ribulose 5-phosphate + H(+) = (1S,2R)-1-C-(indol-3-yl)glycerol 3-phosphate + CO2 + H2O [RHEA:23476]
Step 5 of 5: tryptophan synthase (EC 4.2.1.20). Genes: trpA (EJD98_11490, A0A1X2BDP7), trpB (EJD98_11495, A0A4Z0HP23), EJD98_11030 (A0A4Z0HVA2)
  (1S,2R)-1-C-(indol-3-yl)glycerol 3-phosphate + L-serine = D-glyceraldehyde 3-phosphate + L-tryptophan + H2O [RHEA:10532]
